# Vesicle trafficking > post-Golgi trafficking > vesicle tethering > RAB-GTPase guanyl-nucleotide exchange > RAB-H1 GTPase nucleotide exchange factor (LOT)

Organism: Beta vulgaris
Source: MapMan bin assignment (PLAZA 5.0)

Genes assigned to this bin (1):
- EL10Ac9g22943

Identifier: 22.3.4.3.1
Parent bin: Vesicle trafficking > post-Golgi trafficking > vesicle tethering > RAB-GTPase guanyl-nucleotide exchange
